# Coenzyme metabolism > NAD/NADP biosynthesis > nicotinamide/nicotinate mononucleotide adenylyltransferase

Organism: Miscanthus sinensis
Source: MapMan bin assignment (PLAZA 5.0)

Genes assigned to this bin (2):
- Misin07G538900
- Misin08G328800

Identifier: 7.9.3
Parent bin: Coenzyme metabolism > NAD/NADP biosynthesis
